Cysteine Metabolism in Jeotgalicoccus psychrophilus DSM 19085
Subsystem of EMBL GEMs Jeotgalicoccus psychrophilus DSM 19085, a genome-scale metabolic model of Jeotgalicoccus psychrophilus DSM 19085. It holds 9 reactions and 11 genes.
The model file names no subsystems; reactions are grouped by the subsystem or pathway that their identifiers have in BiGG, VMH, KEGG or MetaCyc, so a group may be only a fragment of its pathway.

- Cys-Gly + H2O → L-Cysteine + Glycine in the cytosol. Alanyl aminopeptidase (cys-gly) (EC 3.4.13.18), encoded by WP_026858102.1 or WP_026858220.1 or WP_051239075.1.
- O-Acetyl-L-serine + Reduced thioredoxin + Thiosulfate ⇌ Acetate + L-Cysteine + H+ + Sulfite + Oxidized thioredoxin in the cytosol. Cysteine synthase  Thiosulfate (EC 2.5.1.47, 2.5.1.49, 4.2.99.8), encoded by WP_026860110.1.
- L-Cysteine + H2O → Hydrogen sulfide + Ammonium + Pyruvate in the cytosol. Cysteine Desulfhydrase (EC 4.4.1.8), encoded by WP_026858955.1 or WP_026859327.1.
- O-Acetyl-L-serine + Hydrogen sulfide → Acetate + L-Cysteine + H+ in the cytosol. Cysteine synthase (EC 2.5.1.65), encoded by WP_026859012.1 or WP_026860110.1.
- L-Cysteine → L-Alanine + Sulfur in the cytosol. Cysteine desulfurase, encoded by WP_026859681.1.
- O-Acetyl-L-serine + Hydrogen sulfide → Acetate + L-Cysteine in the cytosol. Cysteine synthase (EC 2.5.1.47, 2.5.1.65), encoded by WP_026860110.1.
- ATP + GTP + H2O + Sulfate → Adenosine 5'-phosphosulfate + GDP + Phosphate + Diphosphate in the cytosol. Sulfate adenyltransferase (EC 2.7.7.4), encoded by WP_026860145.1.
- Acetyl-CoA + L-Serine ⇌ O-Acetyl-L-serine + CoA in the cytosol. Serine O-acetyltransferase (EC 2.3.1.30), encoded by WP_026860004.1 or WP_035785993.1.
- O-Acetyl-L-serine + Thiosulfate → Acetate + S-Sulfo-L-cysteine in the cytosol. O-acetyl-L-serine sulfhydrylase (EC 2.5.1.47), encoded by WP_026860110.1.

Genes: WP_026860110.1, WP_026858102.1, WP_026858220.1, WP_051239075.1, WP_026858955.1, WP_026859327.1, WP_026859681.1, WP_026859012.1, WP_026860145.1, WP_026860004.1, WP_035785993.1